Organism: Tengunoibacter tsumagoiensis. Proteins placed by automatic annotation (unreviewed entries).

Member: N-acetylmuramic acid 6-phosphate etherase (EC 4.2.1.126). Genes: murQ (KTT_45880, A0A402A6L3)
  N-acetyl-D-muramate 6-phosphate + H2O = N-acetyl-D-glucosamine 6-phosphate + (R)-lactate [RHEA:26410]

Pathway: N-acetylmuramate degradation (amino-sugar metabolism) in Tengunoibacter tsumagoiensis.
